Reactions with no subsystem in Anaerococcus rubeinfantis DSM 101186
Subsystem of AGORA2 Anaerococcus rubeinfantis DSM 101186, a genome-scale metabolic model of Anaerococcus rubeinfantis DSM 101186, version 2.01. It holds 7 reactions and 3 genes.

1. ATP synthase (four protons for one ATP) (ATPS4), EC 3.6.3.14
   ADP [cytosol] + 4 H+ [extracellular space] + phosphate [cytosol] → ATP [cytosol] + H2O [cytosol] + 3 H+ [cytosol]

2. Nitrate reductase (Ubiquinol-8) (NO3R1), EC 1.7.99.4
   2 H+ [cytosol] + Nitrate [cytosol] + Ubiquinol-8 [cytosol] → H2O [cytosol] + 2 H+ [extracellular space] + Nitrite [cytosol] + Ubiquinone-8 [cytosol]
   Genes: BN3265_RS03375

3. nitrite Reductase (NADH) (NTRIR2x), EC 1.7.1.15
   5 H+ + 3 NADH + Nitrite → 2 H2O + 3 NAD+ + Ammonium  (cytosol)
   Genes: BN3265_RS08155

4. Nitrite reductase (NADP) (NTRIR2y), EC 1.7.1.4
   5 H+ + 3 NADPH + Nitrite → 2 H2O + 3 NADP+ + Ammonium  (cytosol)
   Genes: BN3265_RS08155

5. polyphosphate kinase (PPK2)
   ATP + Diphosphate → ADP + triphosphate(5-)  (cytosol)
   Genes: BN3265_RS06880

6. polyphosphate kinase (PPKr)
   ATP + phosphate ⇌ ADP + Diphosphate  (cytosol)
   Genes: BN3265_RS06880

7. bio1
   0.0071953 10-Formyltetrahydrofolate + 0.0071953 2-Demethylmenaquinone 8 + 0.0071953 5-Methyltetrahydrofolate + 0.0071953 acyl carrier protein + 0.0030956 Peptidoglycan polymer (n subunits) + 0.0071953 Adenosylcobalamin + 0.26756 L-alanine + 0.0071953 S-Adenosyl-L-methionine + 0.1934 L-arginine + 0.14833 L-asparagine + 0.14833 L-aspartate + 41.2914 ATP + 0.0071953 Biotin + 0.0071953 calcium(2+) + 0.0071953 Chloride + 0.025117 cardiolipin (tetraoctadecanoyl, n-C18:0) + 0.0071953 CoA + 0.0071953 Co2+ + 0.026124 CTP + 0.0071953 Cu2+ + 0.056954 L-cysteine + 0.01895 dATP + 0.0079293 dCTP + 0.0079293 dGTP + DNA replication + 0.01895 dTTP + 0.0071953 FAD + 0.0071953 Fe2+ + 0.0071953 Fe3+ + 0.0071953 FMN + 0.261 L-glutamine + 0.261 L-glutamate + 0.40933 Glycine + 0.0030956 glycerol teichoic acid (n=45), linked, unsubstituted + 0.0030956 glycerol teichoic acid (n=45), linked, D-ala substituted + 0.0030956 glycerol teichoic acid (n=45), linked, glucose substituted + 0.0071953 Reduced glutathione + 0.042403 GTP + 41.257 H+ + 0.081948 L-histidine + 0.27043 L-isoleucine + 0.0071953 potassium + 0.34746 L-leucine + 0.3237 L-lysine + 0.1135 L-methionine + 0.0071953 magnesium + 0.0071953 Mn2+ + 0.0071953 Menaquinone 8 + 0.0071953 NAD+ + 0.0071953 NADP+ + 0.025117 phosphatidylethanolamine (dioctadecanoyl, n-C18:0) + 0.025117 Phosphatidylglycerol (dioctadecanoyl, n-C18:0) + 0.17619 L-phenylalanine + 0.0071953 Protoheme + 0.16103 L-proline + Protein biosynthesis + 0.0071953 Putrescine + 0.0071953 Pyridoxal 5-phosphate + 0.0071953 Ubiquinone-8 + 0.0071953 Riboflavin + RNA transcription + 0.21675 L-serine + 0.0071953 Siroheme + 0.0071953 sulfate + 0.0071953 Spermidine + 0.0030956 Stearoyllipoteichoic acid (n=24), linked, unsubstituted + 0.0030956 Stearoyllipoteichoic acid (n=24), linked, N-acetyl-D-glucosamine + 0.0030956 Stearoyllipoteichoic acid (n=24), linked, D-alanine substituted + 0.0030956 Stearoyllipoteichoic acid (n=24), linked, glucose substituted + 0.0030956 minor teichoic acid (acetylgalactosamine glucose phosphate, n=30) + 0.0071953 5,6,7,8-Tetrahydrofolate + 0.0071953 Thiamine diphosphate + 0.18684 L-threonine + 0.054496 L-tryptophan + 0.11104 L-tyrosine + 0.0071953 UDP-N-acetyl-alpha-D-glucosamine(2-) + 0.0030956 Undecaprenyl diphosphate + 0.001806 UDP-D-glucuronate + 0.028225 UTP + 0.30772 L-valine + 0.0071953 Zinc → 0.012382 Peptidoglycan polymer (n-1 subunits) + 41.257 ADP + 0.0071953 apoprotein + Produced biomass + 0.0071953 Cobinamide + 0.0071953 5,6-Dimethylbenzimidazole + 45.354 H2O + 41.2498 phosphate + 0.1849 Diphosphate  (cytosol)

Genes: BN3265_RS03375, BN3265_RS08155, BN3265_RS06880